# Carotenoid biosynthesis - Paenibacillus tianjinensis
KEGG pathway ptj00906
Organism: Paenibacillus tianjinensis (Prokaryotes > Bacteria > Bacilli > Paenibacillus)
Projected from a reference pathway through KEGG orthologs, so not all of it need apply to this organism.
Class: Metabolism > Metabolism of terpenoids and polyketides

Lycopene biosynthesis, geranylgeranyl-PP => lycopene (module M00097, complete in this genome):
(1) Geranylgeranyl diphosphate => Prephytoene diphosphate. 2 Geranylgeranyl diphosphate <=> Diphosphate + Prephytoene diphosphate (R02065, EC 2.5.1.32). Catalysed by 15-cis-phytoene synthase: JRJ22_27225.
(2) Prephytoene diphosphate => 15-cis-Phytoene. Prephytoene diphosphate <=> Diphosphate + 15-cis-Phytoene (R04218, EC 2.5.1.32). Catalysed by 15-cis-phytoene synthase: JRJ22_27225.
(3) 15-cis-Phytoene => 15,9'-dicis-Phytofluene. Reaction R09653. No gene is listed for this step.
(4) 15,9'-dicis-Phytofluene => 9,15,9'-tricis-zeta-Carotene. Reaction R09654. No gene is listed for this step.
(5) 9,15,9'-tricis-zeta-Carotene => 9,9'-dicis-zeta-Carotene. Reaction R09655. No gene is listed for this step.
(6) 9,9'-dicis-zeta-Carotene => 7,9,9'-tricis-Neurosporene. Reaction R09656. No gene is listed for this step.
(7) 7,9,9'-tricis-Neurosporene => 7,9,7',9'-tetracis-Lycopene. Reaction R09658. No gene is listed for this step.
(8) 7,9,7',9'-tetracis-Lycopene => Lycopene. Reaction R07512. No gene is listed for this step.
(9) From the product of step 2: 15-cis-Phytoene => all-trans-Phytofluene. 15-cis-Phytoene + Acceptor <=> all-trans-Phytofluene + Reduced acceptor (R09692, EC 1.3.99.28, 1.3.99.29, 1.3.99.31). Catalysed by phytoene desaturase: crtI (JRJ22_27205), crtI (JRJ22_27230).
(10) all-trans-Phytofluene => all-trans-zeta-Carotene. all-trans-Phytofluene + Acceptor <=> all-trans-zeta-Carotene + Reduced acceptor (R04787, EC 1.3.99.28, 1.3.99.29, 1.3.99.31). Catalysed by phytoene desaturase: crtI.
(11) all-trans-zeta-Carotene => all-trans-Neurosporene. all-trans-zeta-Carotene + Reduced acceptor + Oxygen <=> all-trans-Neurosporene + 2 H2O + Acceptor (R04798, EC 1.3.99.26, 1.3.99.28, 1.3.99.31). Catalysed by phytoene desaturase: crtI.
(12) all-trans-Neurosporene => Lycopene. all-trans-Neurosporene + Reduced acceptor + Oxygen <=> Lycopene + Acceptor + 2 H2O (R04800, EC 1.3.99.26, 1.3.99.31). Catalysed by phytoene desaturase: crtI.

Further reactions:
* 4,4'-Diapophytoene => 4,4'-Diaponeurosporene. 4,4'-Diapophytoene + 3 FAD <=> 4,4'-Diaponeurosporene + 3 FADH2 (R07653, EC 1.3.8.2). Catalysed by 4,4'-diapophytoene desaturase: crtI (JRJ22_27235).
* Prephytoene diphosphate => 15-cis-Phytoene. Prephytoene diphosphate <=> all-trans-Phytoene + Diphosphate (R07270, EC 2.5.1.32). Catalysed by 15-cis-phytoene synthase: JRJ22_27225.
* 4,4'-Diaponeurosporene => 4,4'-Diapolycopene. 4,4'-Diaponeurosporene + FAD <=> 4,4'-Diapolycopene + FADH2 (R09746, EC 1.3.8.2). Catalysed by 4,4'-diapophytoene desaturase: crtI.

Modules complete in this genome:
* Lycopene biosynthesis, geranylgeranyl-PP => lycopene (M00097)
